Organism: Ovis aries

Ligands in cell-cell communication lists:
1. ENSOARG00020007482: listed by ConnectomeDB2025; inferred from the human pair; PMID 28973891
2. F2: listed by ConnectomeDB2025; inferred from the human pair; PMID 10978167
3. PLG (Plasminogen): listed by ConnectomeDB2025; inferred from the human pair; PMID 10978167

Receptor: F2R